Organism: Acetobacter aceti. Proteins placed by automatic annotation (unreviewed entries).

Member: D-glycero-beta-D-manno-heptose-7-phosphate kinase (EC 2.7.1.167); D-glycero-beta-D-manno-heptose 1-phosphate adenylyltransferase (EC 2.7.7.70). Genes: hldE (A0U92_01055, A0A1U9KCV3)
  D-glycero-beta-D-manno-heptose 7-phosphate + ATP = D-glycero-beta-D-manno-heptose 1,7-bisphosphate + ADP + H(+) [RHEA:27473]
  D-glycero-beta-D-manno-heptose 1-phosphate + ATP + H(+) = ADP-D-glycero-beta-D-manno-heptose + diphosphate [RHEA:27465]
Member: lipid IVA 3-deoxy-D-manno-octulosonic acid transferase (EC 2.4.99.12). Genes: A0U92_05830 (A0A1U9KEY7)
  lipid IVA (E. coli) + CMP-3-deoxy-beta-D-manno-octulosonate = alpha-Kdo-(2->6)-lipid IVA (E. coli) + CMP + H(+) [RHEA:28066]

Pathway: LPS core biosynthesis (bacterial outer membrane biogenesis) in Acetobacter aceti.
